A KEGG organism pathway
Organism: Thermomonospora curvata (Prokaryotes > Bacteria > Actinomycetota > Thermomonospora)
The steps and any description are KEGG's general ones. This genome's genes are matched to them by orthology.

Reaction sequence 1 (genes listed for only part of it)
(1) Palmitoyl-CoA => trans-Hexadec-2-enoyl-CoA. Palmitoyl-CoA + FAD <=> trans-Hexadec-2-enoyl-CoA + FADH2 (R01279, EC 1.3.8.7, 1.3.8.8). Catalysed by acyl-CoA dehydrogenase: Tcur_0453, Tcur_0774, Tcur_2090, Tcur_2462, Tcur_2480, Tcur_2487, Tcur_2498, Tcur_2779, Tcur_4020; long-chain-acyl-CoA dehydrogenase: Tcur_1158.
(2) trans-Hexadec-2-enoyl-CoA <=> (S)-3-Hydroxyhexadecanoyl-CoA. (S)-3-Hydroxyhexadecanoyl-CoA <=> trans-Hexadec-2-enoyl-CoA + H2O (R04738, EC 4.2.1.17). Catalysed by enoyl-CoA hydratase: Tcur_2497.
(3) (S)-3-Hydroxyhexadecanoyl-CoA <=> 3-Oxopalmitoyl-CoA. Reaction R04737. No gene is listed for this step.
(4) 3-Oxopalmitoyl-CoA <=> Tetradecanoyl-CoA + Acetyl-CoA. Tetradecanoyl-CoA + Acetyl-CoA <=> CoA + 3-Oxopalmitoyl-CoA (R03991, EC 2.3.1.16). Catalysed by acetyl-CoA acyltransferase: Tcur_0842, Tcur_1760, Tcur_3474, Tcur_3495, Tcur_3654.
(5) Tetradecanoyl-CoA => trans-Tetradec-2-enoyl-CoA. Tetradecanoyl-CoA + FAD <=> trans-Tetradec-2-enoyl-CoA + FADH2 (R03990, EC 1.3.8.7, 1.3.8.8). Catalysed by acyl-CoA dehydrogenase: Tcur_0453, Tcur_0774, Tcur_2090, Tcur_2462, Tcur_2480, Tcur_2487, Tcur_2498, Tcur_2779, Tcur_4020; long-chain-acyl-CoA dehydrogenase: Tcur_1158.
(6) trans-Tetradec-2-enoyl-CoA <=> (S)-3-Hydroxytetradecanoyl-CoA. (S)-3-Hydroxytetradecanoyl-CoA <=> trans-Tetradec-2-enoyl-CoA + H2O (R04740, EC 4.2.1.17). Catalysed by enoyl-CoA hydratase: Tcur_2497.
(7) (S)-3-Hydroxytetradecanoyl-CoA <=> 3-Oxotetradecanoyl-CoA. Reaction R04739. No gene is listed for this step.
(8) 3-Oxotetradecanoyl-CoA <=> Lauroyl-CoA + Acetyl-CoA. Lauroyl-CoA + Acetyl-CoA <=> CoA + 3-Oxotetradecanoyl-CoA (R03858, EC 2.3.1.16). Catalysed by acetyl-CoA acyltransferase: Tcur_0842, Tcur_1760, Tcur_3474, Tcur_3495, Tcur_3654.
(9) Lauroyl-CoA => 2-trans-Dodecenoyl-CoA. Lauroyl-CoA + FAD <=> 2-trans-Dodecenoyl-CoA + FADH2 (R03857, EC 1.3.8.7, 1.3.8.8). Catalysed by acyl-CoA dehydrogenase: Tcur_0453, Tcur_0774, Tcur_2090, Tcur_2462, Tcur_2480, Tcur_2487, Tcur_2498, Tcur_2779, Tcur_4020; long-chain-acyl-CoA dehydrogenase: Tcur_1158.
(10) 2-trans-Dodecenoyl-CoA <=> (S)-3-Hydroxydodecanoyl-CoA. (S)-3-Hydroxydodecanoyl-CoA <=> 2-trans-Dodecenoyl-CoA + H2O (R04170, EC 4.2.1.17). Catalysed by enoyl-CoA hydratase: Tcur_2497.
(11) (S)-3-Hydroxydodecanoyl-CoA <=> 3-Oxododecanoyl-CoA. Reaction R04741. No gene is listed for this step.
(12) 3-Oxododecanoyl-CoA <=> Decanoyl-CoA + Acetyl-CoA. Decanoyl-CoA + Acetyl-CoA <=> CoA + 3-Oxododecanoyl-CoA (R04742, EC 2.3.1.16). Catalysed by acetyl-CoA acyltransferase: Tcur_0842, Tcur_1760, Tcur_3474, Tcur_3495, Tcur_3654.
(13) Decanoyl-CoA => trans-Dec-2-enoyl-CoA. Decanoyl-CoA + FAD <=> trans-Dec-2-enoyl-CoA + FADH2 (R04754, EC 1.3.8.7, 1.3.8.8). Catalysed by acyl-CoA dehydrogenase: Tcur_0453, Tcur_0774, Tcur_2090, Tcur_2462, Tcur_2480, Tcur_2487, Tcur_2498, Tcur_2779, Tcur_4020; long-chain-acyl-CoA dehydrogenase: Tcur_1158.
(14) trans-Dec-2-enoyl-CoA <=> (S)-Hydroxydecanoyl-CoA. (S)-Hydroxydecanoyl-CoA <=> trans-Dec-2-enoyl-CoA + H2O (R04744, EC 4.2.1.17). Catalysed by enoyl-CoA hydratase: Tcur_2497.
(15) (S)-Hydroxydecanoyl-CoA <=> 3-Oxodecanoyl-CoA. Reaction R04743. No gene is listed for this step.
(16) 3-Oxodecanoyl-CoA <=> Octanoyl-CoA + Acetyl-CoA. Octanoyl-CoA + Acetyl-CoA <=> CoA + 3-Oxodecanoyl-CoA (R03778, EC 2.3.1.16). Catalysed by acetyl-CoA acyltransferase: Tcur_0842, Tcur_1760, Tcur_3474, Tcur_3495, Tcur_3654.
(17) Octanoyl-CoA => trans-Oct-2-enoyl-CoA. Octanoyl-CoA + FAD <=> trans-Oct-2-enoyl-CoA + FADH2 (R03777, EC 1.3.8.7, 1.3.8.8). Catalysed by acyl-CoA dehydrogenase: Tcur_0453, Tcur_0774, Tcur_2090, Tcur_2462, Tcur_2480, Tcur_2487, Tcur_2498, Tcur_2779, Tcur_4020; long-chain-acyl-CoA dehydrogenase: Tcur_1158.
(18) trans-Oct-2-enoyl-CoA <=> (S)-3-Hydroxyoctanoyl-CoA. (S)-3-Hydroxyoctanoyl-CoA <=> trans-Oct-2-enoyl-CoA + H2O (R04746, EC 4.2.1.17). Catalysed by enoyl-CoA hydratase: Tcur_2497.
(19) (S)-3-Hydroxyoctanoyl-CoA <=> 3-Oxooctanoyl-CoA. Reaction R04745. No gene is listed for this step.
(20) 3-Oxooctanoyl-CoA <=> Hexanoyl-CoA + Acetyl-CoA. Hexanoyl-CoA + Acetyl-CoA <=> CoA + 3-Oxooctanoyl-CoA (R04747, EC 2.3.1.16). Catalysed by acetyl-CoA acyltransferase: Tcur_0842, Tcur_1760, Tcur_3474, Tcur_3495, Tcur_3654.
(21) Hexanoyl-CoA => trans-Hex-2-enoyl-CoA. Hexanoyl-CoA + FAD <=> trans-Hex-2-enoyl-CoA + FADH2 (R04751, EC 1.3.8.7, 1.3.8.8). Catalysed by acyl-CoA dehydrogenase: Tcur_0453, Tcur_0774, Tcur_2090, Tcur_2462, Tcur_2480, Tcur_2487, Tcur_2498, Tcur_2779, Tcur_4020; long-chain-acyl-CoA dehydrogenase: Tcur_1158.
(22) trans-Hex-2-enoyl-CoA <=> (S)-Hydroxyhexanoyl-CoA. (S)-Hydroxyhexanoyl-CoA <=> trans-Hex-2-enoyl-CoA + H2O (R04749, EC 4.2.1.17). Catalysed by enoyl-CoA hydratase: Tcur_2497.
(23) (S)-Hydroxyhexanoyl-CoA <=> 3-Oxohexanoyl-CoA. Reaction R04748. No gene is listed for this step.
(24) 3-Oxohexanoyl-CoA <=> Butanoyl-CoA + Acetyl-CoA. Acetyl-CoA + Butanoyl-CoA <=> CoA + 3-Oxohexanoyl-CoA (R01177, EC 2.3.1.16, 2.3.1.9). Catalysed by acetyl-CoA C-acetyltransferase: Tcur_0842, Tcur_1045, Tcur_1472, Tcur_1860, Tcur_2713, Tcur_3474, Tcur_3495, Tcur_3654, Tcur_3890, Tcur_3981, Tcur_4616; acetyl-CoA acyltransferase: Tcur_0842, Tcur_1760, Tcur_3474, Tcur_3495, Tcur_3654.
(25) Butanoyl-CoA => Crotonoyl-CoA. Butanoyl-CoA + FAD <=> FADH2 + Crotonoyl-CoA (R01175, EC 1.3.8.7). Catalysed by acyl-CoA dehydrogenase: Tcur_0453, Tcur_0774, Tcur_2090, Tcur_2462, Tcur_2480, Tcur_2487, Tcur_2498, Tcur_2779, Tcur_4020.
(26) Crotonoyl-CoA <=> (S)-3-Hydroxybutanoyl-CoA. (S)-3-Hydroxybutanoyl-CoA <=> Crotonoyl-CoA + H2O (R03026, EC 4.2.1.17). Catalysed by enoyl-CoA hydratase: Tcur_2497.
(27) (S)-3-Hydroxybutanoyl-CoA <=> Acetoacetyl-CoA. Reaction R01975. No gene is listed for this step.
(28) Acetoacetyl-CoA <=> Acetyl-CoA. 2 Acetyl-CoA <=> CoA + Acetoacetyl-CoA (R00238, EC 2.3.1.16, 2.3.1.9). Catalysed by acetyl-CoA C-acetyltransferase: Tcur_0842, Tcur_1045, Tcur_1472, Tcur_1860, Tcur_2713, Tcur_3474, Tcur_3495, Tcur_3654, Tcur_3890, Tcur_3981, Tcur_4616; acetyl-CoA acyltransferase: Tcur_0842, Tcur_1760, Tcur_3474, Tcur_3495, Tcur_3654.

Further reactions
- Hexadecanoic acid <=> Palmitoyl-CoA. ATP + Hexadecanoic acid + CoA <=> AMP + Palmitoyl-CoA + Diphosphate (R01280, EC 6.2.1.3). Catalysed by long-chain-fatty-acid---CoA ligase: Tcur_0812, Tcur_1238, Tcur_1581, Tcur_1727, Tcur_2702, Tcur_2707, Tcur_3051, Tcur_3122, Tcur_3839, Tcur_3984.
- Glutaryl-CoA => Crotonoyl-CoA. Glutaryl-CoA + FAD <=> FADH2 + Crotonoyl-CoA + CO2 (R02487, EC 1.3.8.6). Catalysed by glutaryl-CoA dehydrogenase: Tcur_0541.
- Primary alcohol <=> Aldehyde. Primary alcohol + NAD+ <=> Aldehyde + NADH + H+ (R00623, EC 1.1.1.1). Catalysed by alcohol dehydrogenase, propanol-preferring: Tcur_2022, Tcur_2810.
- Aldehyde <=> Fatty acid. Aldehyde + NAD+ + H2O <=> Fatty acid + NADH + H+ (R00631, EC 1.2.1.3). Catalysed by aldehyde dehydrogenase (NAD+): Tcur_0851, Tcur_1827, Tcur_2580.
- Fatty acid => omega-Hydroxy fatty acid. Fatty acid + Oxygen + 2 Reduced rubredoxin + 2 H+ <=> omega-Hydroxy fatty acid + 2 Oxidized rubredoxin + H2O (R01347, EC 1.14.15.3). Catalysed by alkane 1-monooxygenase: Tcur_0560.
- Oxidized rubredoxin => Reduced rubredoxin. 2 Reduced rubredoxin + NAD+ + H+ <=> 2 Oxidized rubredoxin + NADH (R02000, EC 1.18.1.3). Catalysed by 3-phenylpropionate/trans-cinnamate dioxygenase ferredoxin reductase component: Tcur_3032.
- Reduced rubredoxin + Alkane => Primary alcohol + Oxidized rubredoxin. Alkane + 2 Reduced rubredoxin + Oxygen + 2 H+ <=> 2 Oxidized rubredoxin + Primary alcohol + H2O (R02281, EC 1.14.15.3). Catalysed by alkane 1-monooxygenase: Tcur_0560.

Compounds on the reference map, across all species
CoA; Acetyl-CoA; Aldehyde; Butanoyl-CoA; Palmitoyl-CoA; Fatty acid; Primary alcohol; Acyl-carrier protein; Hexadecanoic acid; Acetoacetyl-CoA; Reduced rubredoxin; Oxidized rubredoxin; Glutarate; Hexadecanal; Glutaryl-CoA; Long-chain fatty acid; 1-Hexadecanol; Crotonoyl-CoA; (S)-3-Hydroxybutanoyl-CoA; Alkane; Lauroyl-CoA; Octanoyl-CoA; Tetradecanoyl-CoA; L-Palmitoylcarnitine; 2-trans-Dodecenoyl-CoA; omega-Hydroxy fatty acid; (R)-3-Hydroxybutanoyl-CoA; alpha-Hydroxy fatty acid; (S)-3-Hydroxyhexadecanoyl-CoA; 3-Oxopalmitoyl-CoA; (S)-3-Hydroxytetradecanoyl-CoA; 3-Oxotetradecanoyl-CoA; (S)-3-Hydroxydodecanoyl-CoA; 3-Oxododecanoyl-CoA; (S)-Hydroxydecanoyl-CoA; 3-Oxodecanoyl-CoA; (S)-3-Hydroxyoctanoyl-CoA; 3-Oxooctanoyl-CoA; (S)-Hydroxyhexanoyl-CoA; 3-Oxohexanoyl-CoA; Hexanoyl-CoA; trans-Hex-2-enoyl-CoA; trans-Hexadec-2-enoyl-CoA; trans-Tetradec-2-enoyl-CoA; Decanoyl-CoA; trans-Dec-2-enoyl-CoA; trans-Oct-2-enoyl-CoA; trans,cis-Lauro-2,6-dienoyl-CoA; cis,cis-3,6-Dodecadienoyl-CoA; Long-chain acyl-[acyl-carrier protein]

The pathway described above: Fatty acid degradation - Thermomonospora curvata
KEGG pathway tcu00071
Class: Metabolism > Lipid metabolism

Modules complete in this genome
- beta-Oxidation, acyl-CoA synthesis (M00086)

Related pathways
- Citrate cycle (TCA cycle); Fatty acid biosynthesis; Glycerolipid metabolism; Glyoxylate and dicarboxylate metabolism; Butanoate metabolism
